# Polycomb repressive complex - Colias croceus (clouded yellow)
KEGG pathway ccrc03083
Organism: Colias croceus (clouded yellow) (Eukaryotes > Animals > Insects > Lepidoptera)
Genes are placed on KEGG's reference pathway by orthology. The organism may not use every step.
Class: Genetic Information Processing > Chromosome

Genes
  E(z) (123694626): histone-lysine N-methyltransferase E(z) [K11430; EC 2.1.1.356]
  escl (123695129): polycomb protein EED-like [K11462]
  Su(z)12 (123694351): polycomb protein suz12-B [K11463]
  Caf1-55 (123698025): chromatin assembly factor 1 p55 subunit [K10752]
  Pcl (123703394): uncharacterized protein LOC123703394 isoform X1 [K11485]
  calypso (123696428): ubiquitin carboxyl-terminal hydrolase calypso [K08588; EC 3.4.19.12]
  Asx (123706410): putative Polycomb group protein ASXL3 [K11471]
  sxc (123697000): UDP-N-acetylglucosamine--peptide N-acetylglucosaminyltransferase 110 kDa subunit isoform X1 [K09667; EC 2.4.1.255]
  123705238: UDP-N-acetylglucosamine--peptide N-acetylglucosaminyltransferase 110 kDa subunit-like [K09667; EC 2.4.1.255]
  PHO (123704411): transcriptional repressor protein YY1-like isoform X1 [K09201]
  FoxK (123695874): forkhead box protein K1 [K09404]
  Sce (123695578): E3 ubiquitin-protein ligase RING1 [K10695; EC 2.3.2.27]
  Pc (123691221): polycomb group protein Pc [K11454]
  Scm (123696917): polycomb protein Scm [K11461]
  123693707: polycomb protein Sfmbt-like isoform X1 [K26269]
  aurB (123700720): aurora kinase B [K11479; EC 2.7.11.1]
  eff (123693751): ubiquitin-conjugating enzyme E2-17 kDa [K06689; EC 2.3.2.23]
  Usp16-45 (123697822): ubiquitin carboxyl-terminal hydrolase 16 isoform X1 [K11844; EC 3.4.19.12]
  RYBP (123703232): YY1-associated factor 2 [K11468]
  Kdm2 (123700468): jmjC domain-containing histone demethylation protein 1 isoform X1 [K10276; EC 1.14.11.27]
  SkpA (123692167): S-phase kinase-associated protein 1 [K03094]
  Usp7 (123695822): ubiquitin carboxyl-terminal hydrolase 7 isoform X1 [K11838; EC 3.4.19.12]
  123695834: ubiquitin carboxyl-terminal hydrolase 7-like isoform X1 [K11838; EC 3.4.19.12]
  l(3)73Ah (123700924): polycomb group RING finger protein 3 isoform X1 [K11488]
  123705200: casein kinase II subunit beta [K03115]
  123705208: casein kinase II subunit beta-like [K03115]
  123705223: casein kinase II subunit beta-like [K03115]
  wap (123693689): DDB1- and CUL4-associated factor 7 [K11805]
  123692140: histone acetyltransferase p300-like isoform X1 [K04498; EC 2.3.1.48]
  123692149: LOW QUALITY PROTEIN: histone lysine acetyltransferase CREBBP-like [K04498; EC 2.3.1.48]
  Dp (123706071): transcription factor Dp-1 isoform X1 [K04683]
  Max (123699830): protein max isoform X1 [K04453]
  wds (123698526): WD repeat-containing protein 5 [K14963]
  HDAC1 (123694231): histone deacetylase HDAC1 [K06067; EC 3.5.1.98]
